Organism: Luteimonas deserti. Proteins placed by automatic annotation (unreviewed entries).

Sub-pathway: lipid IV(A) from (3R)-3-hydroxytetradecanoyl-[acyl-carrier-protein] and UDP-N-acetyl-alpha-D-glucosamine
Step 1 of 6: acyl-[acyl-carrier-protein]--UDP-N-acetylglucosamine O-acyltransferase (EC 2.3.1.129). Genes: lpxA (H0E82_07505, A0A7Z0QRF3)
  a (3R)-hydroxyacyl-[ACP] + UDP-N-acetyl-alpha-D-glucosamine = a UDP-3-O-[(3R)-3-hydroxyacyl]-N-acetyl-alpha-D-glucosamine + holo-[ACP] [RHEA:67812]
Step 2 of 6: UDP-3-O-acyl-N-acetylglucosamine deacetylase (EC 3.5.1.108). Genes: lpxC (H0E82_08685, A0A7Z0TW19)
  a UDP-3-O-[(3R)-3-hydroxyacyl]-N-acetyl-alpha-D-glucosamine + H2O = a UDP-3-O-[(3R)-3-hydroxyacyl]-alpha-D-glucosamine + acetate [RHEA:67816]
Step 4 of 6: UDP-2,3-diacylglucosamine diphosphatase (EC 3.6.1.54). Genes: lpxH (H0E82_07180, A0A7Z0QPQ0)
  UDP-2-N,3-O-bis[(3R)-3-hydroxytetradecanoyl]-alpha-D-glucosamine + H2O = 2-N,3-O-bis[(3R)-3-hydroxytetradecanoyl]-alpha-D-glucosaminyl 1-phosphate + UMP + 2 H(+) [RHEA:25213]
Step 6 of 6: tetraacyldisaccharide 4'-kinase (EC 2.7.1.130). Genes: lpxK (H0E82_14580, A0A7Z0QSD0)
  a lipid A disaccharide + ATP = a lipid IVA + ADP + H(+) [RHEA:67840]

Pathway: lipid IV(A) biosynthesis (glycolipid biosynthesis) in Luteimonas deserti.
